Organism: Balnearium lithotrophicum. Proteins placed by automatic annotation (unreviewed entries).

Member: phenylacetate--CoA ligase (EC 6.2.1.30). Genes: SAMN06269117_12121 (A0A521DII0), SAMN06269117_12122 (A0A521DKF1)
  2-phenylacetate + ATP + CoA = phenylacetyl-CoA + AMP + diphosphate [RHEA:20956]

Pathway: phenylacetate degradation (aromatic compound metabolism) in Balnearium lithotrophicum.
